Type IV secretion system in Klebsiella aerogenes KCTC 2190

Genome GCF_000215745.1 (Gammaproteobacteria); 1 of 18 orthologous groups present.

- TraF, Type IV secretion/DNA transfer system protease TraF (COG4959): EAE_RS00945 (WP_015703182.1, 324 aa)
Not found in this genome: VirB1 (COG6031), VirB2 (COG3838), VirB3 (COG3702), VirB4 (COG3451), VirB5 (COG6032), VirB6 (COG3704), VirB7 (COG6033), VirB8 (COG3736), VirB9 (COG3504), VirB10 (COG2948), VirB11 (COG0630), VirD2 (COG3843), VirD4 (COG3505), VirJ (COG3946), TrbD (COG5268), TrbF (COG3701), TrbL (COG3846)
